MapMan bin: Protein biosynthesis > ribosome biogenesis > small ribosomal subunit (SSU) > SSU proteome > component RPS15a
Species: Brassica oleracea
Database: MapMan bin assignment (PLAZA 5.0)
Identifier: 17.1.3.1.17
Parent bin: Protein biosynthesis > ribosome biogenesis > small ribosomal subunit (SSU) > SSU proteome

Genes assigned to this bin (8):
BolC5t29342H, BolC1t00965H, BolC3t19296H, BolC7t40627H, BolC2t07305H, BolC8t47126H, BolC9t58106H, BolC8t52566H
